Malonyl-CoA biosynthesis in Pelotomaculum schinkii

Class: Lipid metabolism. Proteins placed by automatic annotation (unreviewed entries).

Sub-pathway: malonyl-CoA from acetyl-CoA
Step 1 of 1: biotin carboxylase (EC 6.3.4.14). Genes: accC_1 (Psch_00191, A0A4Y7RD27)
  N(6)-biotinyl-L-lysyl-[protein] + hydrogencarbonate + ATP = N(6)-carboxybiotinyl-L-lysyl-[protein] + ADP + phosphate + H(+) [RHEA:13501]
Step 1 of 1: acetyl-CoA carboxytransferase (EC 2.1.3.15). Genes: accD (Psch_03571, A0A4Y7R7V6), accA (Psch_03572, A0A4Y7R853)
  N(6)-carboxybiotinyl-L-lysyl-[protein] + acetyl-CoA = N(6)-biotinyl-L-lysyl-[protein] + malonyl-CoA [RHEA:54728]
